T cell receptor signaling pathway - Equus przewalskii (Przewalski's horse)
KEGG pathway epz04660
Organism: Equus przewalskii (Przewalski's horse) (Eukaryotes > Animals > Mammals > Perissodactyla)
Derived from the reference map by orthology, which does not show that the pathway is active here.
Class: Organismal Systems > Immune system

Interactions and regulation (reference wiring, genes placed by orthology):
Key: -> activation, -| inhibition, => induced expression, =| repressed expression, --- binding, -+- dissociation, ..> indirect effect, -/- lost interaction, ... state change.
PTPRC -> LCK; FYN (dephosphorylation)
FYN -> LCK; ZAP70 (phosphorylation)
LCK -> ZAP70 (phosphorylation)
ZAP70 --- CD247; DLG1
ZAP70 -> MAPK12 group (MAPK12, MAPK11, MAPK13, MAPK14); LAT; LCP2 (phosphorylation)
CD247 --- FYN (phosphorylation)
DLG1 --- MAPK12 group
MAPK12 group -> NFATC2 group (NFATC2, NFATC1, NFATC3, 103563745 [NFATC1]) (indirect effect)
NFATC2 group => IL2; IL4; IL5; IL10; IFNG; CSF2; TNF; CDK4
LAT --- GRAP2
GRAP2 --- LCP2
CD4/CD8A/CD8B --- LCK
CD3E --- FYN (phosphorylation)
CBLB -| LCK; FYN (ubiquitination)
CBLB -| ZAP70 (ubiquitination)
NCK1/NCK2 --- LCP2
NCK1/NCK2 -> PAK1 group (PAK1, PAK2, PAK3, PAK4, PAK5, PAK6) (phosphorylation)
GRB2 --- LAT
GRB2 -> SOS1/SOS2
SOS1/SOS2 -> RASGRP1
RASGRP1 -> HRAS group (HRAS, KRAS, NRAS, 139085032 [KRAS])
HRAS group ..> FOS/JUN
HRAS group -> RAF1
RAF1 -> MAP2K1/MAP2K2 (phosphorylation)
MAP2K1/MAP2K2 -> MAPK3/MAPK1 (phosphorylation)
MAPK3/MAPK1 -> FOS/JUN (phosphorylation)
FOS/JUN => IL2; IL4; IL5; IL10; IFNG; CSF2; TNF; CDK4
ITK/TEC --- LCP2
ITK/TEC -> VAV1/VAV3/VAV2; PLCG1 (phosphorylation)
VAV1/VAV3/VAV2 --- LCP2
VAV1/VAV3/VAV2 -> CDC42/RHOA
PLCG1 --- LCP2; LAT
PLCG1 is linked to PRKCQ and RASGRP1 via Diacylglycerol
PLCG1 -> D-myo-Inositol 1,4,5-trisphosphate
PRKCQ -> MAP3K7
PRKCQ -> CARD11 (phosphorylation)
MAP3K7 -> IKBKB (phosphorylation)
IKBKB phosphorylates NFKBIB/NFKBIA/NFKBIE
NFKBIB/NFKBIA/NFKBIE -+- NFKB1/RELA
NFKB1/RELA => IL2; IL4; IL5; IL10; IFNG; CSF2; TNF; CDK4
Calcium cation -> PPP3CB group (PPP3CB, PPP3CA, PPP3CC, PPP3R1, PPP3R2)
PPP3CB group -> NFATC2 group (dephosphorylation)
PTPN6/PTPN11/103558567 [PTPN11] --- PDCD1; CTLA4
PTPN6/PTPN11/103558567 [PTPN11] -| ZAP70; CD247; PIK3CD group (PIK3CD, PIK3CB, PIK3CA, PIK3R1, PIK3R3, PIK3R2, 103554655 [PIK3CA_B_D]) (dephosphorylation)
PDCD1 -> PPP2CA group (PPP2CA, PPP2CB, PPP2R1B, PPP2R1A, PPP2R2B, PPP2R2D, PPP2R2A, PPP2R2C, PPP2R3B, PPP2R3C, PPP2R3A, PPP2R5D, PPP2R5E, PPP2R5A, PPP2R5C, PPP2R5B)
PPP2CA group -| AKT1/AKT3/AKT2 (dephosphorylation)
AKT1/AKT3/AKT2 -| GSK3B (phosphorylation)
AKT1/AKT3/AKT2 -> MAP3K8 (phosphorylation)
MAP3K8 -> MAP3K14 (phosphorylation)
MAP3K14 -> the complex of IKBKB + IKBKG + CHUK (phosphorylation)
GSK3B -| NFATC2 group (phosphorylation)
PIK3CD group is linked to AKT1/AKT3/AKT2 via Phosphatidylinositol-3,4,5-trisphosphate
PIK3CD group is linked to PDPK1 (relation type not given)
PDPK1 -> AKT1/AKT3/AKT2 (phosphorylation)
BCL10 --- MAP3K7
the complex of MALT1 + BCL10 + CARD11 -> IKBKG (ubiquitination)
MAP2K7 -> MAP3K7; MAPK8/MAPK10/MAPK9 (phosphorylation)
MAPK8/MAPK10/MAPK9 -> FOS/JUN (phosphorylation)
ICOS -> CD40LG; PIK3CD group
CD28 -> GRB2; PIK3CD group

Genes:
PIK3CD (103549076): phosphatidylinositol-4,5-bisphosphate 3-kinase catalytic subunit delta [K00922; EC 2.7.1.153]
PIK3CB (103550588): phosphatidylinositol 4,5-bisphosphate 3-kinase catalytic subunit beta isoform [K00922; EC 2.7.1.153]
PIK3CA (103552150): phosphatidylinositol-4,5-bisphosphate 3-kinase catalytic subunit alpha [K00922; EC 2.7.1.153]
103554655: phosphatidylinositol 4 [K00922; EC 2.7.1.153]
PLCG1 (103562208): phospholipase [K01116; EC 3.1.4.11]
CDK4 (103553644): cyclin dependent kinase 4 [K02089; EC 2.7.11.22]
NFKB1 (103556719): nuclear factor kappa [K02580]
NFKBIB (103564558): NFKB inhibitor beta [K02581]
PIK3R1 (103548220): phosphoinositide-3-kinase regulatory subunit 1 [K02649]
PIK3R3 (103551868): phosphoinositide-3-kinase regulatory subunit 3 [K02649]
PIK3R2 (103561550): phosphoinositide-3-kinase regulatory subunit 2 [K02649]
HRAS (103567332): HRas proto-oncogene, GTPase [K02833]
GSK3B (103547424): glycogen synthase kinase 3 beta [K03083; EC 2.7.11.26]
SOS1 (103553088): SOS Ras/Rac guanine nucleotide exchange factor 1 [K03099]
SOS2 (103556123): SOS Ras/Rho guanine nucleotide exchange factor 2 [K03099]
TNF (103562469): tumor necrosis factor [K03156]
CD40LG (103541553): CD40 ligand [K03161]
PPP2R1B (103555607): protein phosphatase 2 scaffold subunit Abeta [K03456]
PPP2R1A (103564670): protein phosphatase 2 scaffold subunit Aalpha [K03456]
PPP3CB (103549452): protein phosphatase 3 catalytic subunit beta [K04348; EC 3.1.3.16]
PPP3CA (103552390): protein phosphatase 3 catalytic subunit alpha [K04348; EC 3.1.3.16]
PPP3CC (103552773): protein phosphatase 3 catalytic subunit gamma [K04348; EC 3.1.3.16]
RASGRP1 (103560184): RAS guanyl releasing protein 1 [K04350]
PPP2R2B (103546964): protein phosphatase 2 regulatory subunit Bbeta [K04354]
PPP2R2D (103548628): protein phosphatase 2 regulatory subunit Bdelta [K04354]
PPP2R2A (103559125): protein phosphatase 2 regulatory subunit Balpha [K04354]
PPP2R2C (103561815): serine/threonine-protein phosphatase 2A 55 kDa regulatory subunit [K04354]
GRB2 (103546580): growth factor receptor bound protein 2 [K04364]
RAF1 (103554541): Raf-1 proto-oncogene, serine/threonine kinase [K04366; EC 2.7.11.1]
MAP2K1 (103549630): mitogen-activated protein kinase kinase 1 [K04368; EC 2.7.12.2]
MAP2K2 (103543290): dual specificity mitogen-activated protein kinase kinase 2-like [K04369; EC 2.7.12.2]
MAPK3 (103547261): mitogen-activated protein kinase 3 [K04371; EC 2.7.11.24]
MAPK1 (103562408): mitogen-activated protein kinase 1 [K04371; EC 2.7.11.24]
FOS (103548618): Fos proto-oncogene, AP-1 transcription factor subunit [K04379]
PPP2CA (103543523): protein phosphatase 2 catalytic subunit alpha [K04382; EC 3.1.3.16]
PPP2CB (103565579): protein phosphatase 2 catalytic subunit beta [K04382; EC 3.1.3.16]
CDC42 (103558482): cell division cycle 42 [K04393]
PAK1 (103553799): p21 (RAC1) activated kinase 1 [K04409; EC 2.7.11.1]
PAK2 (103559943): p21 (RAC1) activated kinase 2 [K04410; EC 2.7.11.1]
MAP3K8 (103541518): mitogen-activated protein kinase kinase kinase 8 [K04415; EC 2.7.11.25]
MAP3K7 (103548805): mitogen-activated protein kinase kinase kinase 7 [K04427; EC 2.7.11.25]
MAP2K7 (103543808): mitogen-activated protein kinase kinase 7 [K04431; EC 2.7.12.2]
MAPK8 (103549414): mitogen-activated protein kinase 8 [K04440; EC 2.7.11.24]
MAPK10 (103553980): mitogen-activated protein kinase 10 [K04440; EC 2.7.11.24]
MAPK9 (103567629): mitogen-activated protein kinase 9 [K04440; EC 2.7.11.24]
MAPK12 (103559485): mitogen-activated protein kinase 12 [K04441; EC 2.7.11.24]
MAPK11 (103559491): mitogen-activated protein kinase 11 [K04441; EC 2.7.11.24]
MAPK13 (103563198): mitogen-activated protein kinase 13 [K04441; EC 2.7.11.24]
MAPK14 (103565534): mitogen-activated protein kinase 14 [K04441; EC 2.7.11.24]
NFATC1 (103540718): nuclear factor of activated T-cells, cytoplasmic 1 isoform X1 [K04446]
103563745: nuclear factor of activated T-cells [K04446]
JUN (139081876): transcription factor Jun [K04448]
AKT1 (103540249): AKT serine/threonine kinase 1 [K04456; EC 2.7.11.1]
AKT3 (103555421): AKT serine/threonine kinase 3 [K04456; EC 2.7.11.1]
AKT2 (103560497): AKT serine/threonine kinase 2 [K04456; EC 2.7.11.1]
MAP3K14 (103554685): mitogen-activated protein kinase kinase kinase 14 [K04466; EC 2.7.11.25]
CHUK (103567228): conserved helix-loop-helix ubiquitous kinase [K04467; EC 2.7.11.10]
RHOA (103553409): ras homolog family member [K04513]
IFNG (103559339): interferon gamma [K04687]
NFKBIA (103546400): NFKB inhibitor alpha [K04734]
RELA (103543692): RELA proto-oncogene, NF-kB subunit [K04735]
CSF2 (103556575): colony stimulating factor 2 [K05427]
IL5 (103563197): interleukin 5 [K05428]
IL2 (103557874): interleukin 2 [K05429]
IL4 (103563367): interleukin 4 [K05430]
IL10 (103541620): interleukin 10 [K05443]
PTPN6 (103547027): protein tyrosine phosphatase, non-receptor type 6 [K05697; EC 3.1.3.48]
FYN (103547543): FYN proto-oncogene, Src family tyrosine kinase [K05703; EC 2.7.10.2]
VAV1 (103540380): vav guanine nucleotide exchange factor 1 [K05730]
VAV3 (103550104): vav guanine nucleotide exchange factor 3 [K05730]
VAV2 (103564042): vav guanine nucleotide exchange factor 2 [K05730]
PAK3 (103566208): p21 (RAC1) activated kinase 3 [K05733; EC 2.7.11.1]
PAK4 (103566036): p21 (RAC1) activated kinase 4 [K05734; EC 2.7.11.1]
PAK6 (103561631): p21 (RAC1) activated kinase 6 [K05735; EC 2.7.11.1]
PAK5 (103559731): p21 (RAC1) activated kinase 5 [K05736; EC 2.7.11.1]
LCK (103552084): LCK proto-oncogene, Src family tyrosine kinase [K05856; EC 2.7.10.2]
NFKBIE (103564900): NFKB inhibitor epsilon [K05872]
PPP3R1 (103548960): protein phosphatase 3 regulatory subunit B, alpha [K06268]
PPP3R2 (103552460): protein phosphatase 3 regulatory subunit B, beta [K06268]
PDPK1 (103551639): 3-phosphoinositide dependent protein kinase 1 [K06276; EC 2.7.11.1]
CD3D (103546675): CD3d molecule [K06450]
CD3E (103546676): CD3e molecule [K06451]
CD3G (103546674): CD3g molecule [K06452]
CD247 (103551552): CD247 molecule [K06453]
CD4 (103547015): CD4 molecule [K06454]
CD8A (103549981): CD8a molecule [K06458]
CD8B (103549979): CD8b molecule [K06459]
CD28 (103557389): CD28 molecule [K06470]
PTPRC (103567341): protein tyrosine phosphatase, receptor type [K06478; EC 3.1.3.48]
CTLA4 (103557388): cytotoxic T-lymphocyte associated protein 4 [K06538]
ICOS (103557387): inducible T-cell costimulator [K06713]
PDCD1 (103560349): programmed cell death 1 [K06744]
IKBKB (103562903): inhibitor of nuclear factor kappa [K07209; EC 2.7.11.10]
IKBKG (103543979): NF-kappa-B essential modulator-like [K07210]
PTPN11 (103557133): protein tyrosine phosphatase, non-receptor type 11 [K07293; EC 3.1.3.48]
103558567: tyrosine-protein phosphatase non-receptor type 11-like [K07293; EC 3.1.3.48]
ZAP70 (103561441): zeta-chain (TCR) associated protein kinase 70kDa [K07360; EC 2.7.10.2]
LCP2 (103541962): lymphocyte cytosolic protein 2 [K07361]
LAT (103562729): linker for activation of T-cells [K07362]
ITK (103547637): IL2-inducible T-cell kinase [K07363; EC 2.7.10.2]
TEC (103551904): tyrosine-protein kinase Tec [K07364; EC 2.7.10.2]
NCK1 (103540015): NCK adaptor protein 1 [K07365]
GRAP2 (103550722): GRB2-related adaptor protein 2 [K07366]
CARD11 (103567586): caspase recruitment domain family member 11 [K07367]
BCL10 (103548953): B-cell CLL/lymphoma 10 [K07368]
MALT1 (103553880): MALT1 paracaspase [K07369; EC 3.4.22.-]
KRAS (103546629): KRAS proto-oncogene, GTPase [K07827]
139085032: GTPase KRas [K07827]
NRAS (103552675): neuroblastoma RAS viral oncogene homolog [K07828]
103541108: uncharacterized LOC103541108 [K10784]
103567401: T cell receptor alpha chain V region [K10784]
103542083: uncharacterized LOC103542083 [K10785]
103564100: uncharacterized LOC103564100 [K10785]
PPP2R3B (103544947): protein phosphatase 2 regulatory subunit B''beta [K11583]
PPP2R3C (103546408): protein phosphatase 2 regulatory subunit B''gamma [K11583]
PPP2R3A (103554814): protein phosphatase 2 regulatory subunit B''alpha [K11583]
PPP2R5D (103548163): protein phosphatase 2 regulatory subunit B'delta [K11584]
PPP2R5E (103552437): protein phosphatase 2 regulatory subunit B'epsilon [K11584]
PPP2R5A (103554315): protein phosphatase 2 regulatory subunit B'alpha [K11584]
PPP2R5C (103556448): protein phosphatase 2 regulatory subunit B'gamma [K11584]
PPP2R5B (103559135): protein phosphatase 2 regulatory subunit B'beta [K11584]
DLG1 (103559183): disks large homolog 1 [K12076]
NFATC2 (103554877): nuclear factor of activated T-cells 2 [K17332]
NFATC3 (103549708): nuclear factor of activated T-cells 3 [K17333]
PRKCQ (103557074): protein kinase [K18052; EC 2.7.11.13]
NCK2 (103562116): NCK adaptor protein 2 [K19862]
CBLB (103549198): Cbl proto-oncogene [K22517; EC 2.3.2.27]
